Hyaluronan biosynthesis in Pan paniscus

Class: Glycan biosynthesis. Proteins placed by automatic annotation (unreviewed entries).

Member: hyaluronan synthase (EC 2.4.1.212). Genes: ENSPPAG00000030801.1 (A0A2R9AEF5)
  N-acetyl-beta-D-glucosaminyl-(1->4)-[hyaluronan](n) + UDP-alpha-D-glucuronate = [hyaluronan](n+1) + UDP + H(+) [RHEA:12528]
  [hyaluronan](n) + UDP-N-acetyl-alpha-D-glucosamine = N-acetyl-beta-D-glucosaminyl-(1->4)-[hyaluronan](n) + UDP + H(+) [RHEA:20465]
